Pathway: Bacterial chemotaxis - Burkholderia latens
KEGG pathway blat02030
Organism: Burkholderia latens (Prokaryotes > Bacteria > Betaproteobacteria > Burkholderia)
Derived from the reference map by orthology, which does not show that the pathway is active here.
Class: Cellular Processes > Cell motility

Interactions and regulation (reference wiring, genes placed by orthology)
* Key: -> activation, -| inhibition, => induced expression, =| repressed expression, --- binding, -+- dissociation, ..> indirect effect, -/- lost interaction, ... state change.
* WK25_01455 [cheA]/WK25_22920 [cheA] -> WK25_01425 [cheY]/WK25_01460 [cheY]/WK25_22940 [cheY]; WK25_01430 [cheB]/WK25_17565 [cheBR] (phosphorylation)
* WK25_01430 [cheB]/WK25_17565 [cheBR] -> WK25_04590 [mcp] group (WK25_04590 [mcp], WK25_06690 [mcp], WK25_07050 [mcp], WK25_13675 [mcp], WK25_19170 [mcp], WK25_19215 [mcp], WK25_21340 [mcp], WK25_23915 [mcp], WK25_24215 [mcp], WK25_24750 [mcp], WK25_26430 [mcp], WK25_01445 [tsr], WK25_07940 [tsr], WK25_21025 [tsr], WK25_25630 [tsr], WK25_28995 [tsr]); WK25_28560 [aer]/WK25_28565 [aer] (demethylation, inhibition)
* WK25_28560 [aer]/WK25_28565 [aer] -> the complex of WK25_01450 [cheW] + WK25_01455 [cheA]/WK25_22920 [cheA]
* WK25_04590 [mcp] group -> the complex of WK25_01450 [cheW] + WK25_01455 [cheA]/WK25_22920 [cheA]
* WK25_01425 [cheY]/WK25_01460 [cheY]/WK25_22940 [cheY] ..> the complex of WK25_02475 [fliN] + fliM + fliG
* WK25_01425 [cheY]/WK25_01460 [cheY]/WK25_22940 [cheY] -+- WK25_29590 [cheC]
* WK25_29590 [cheC] --- WK25_01435 [cheD]
* WK25_01435 [cheD] -> WK25_04590 [mcp] group; WK25_28560 [aer]/WK25_28565 [aer]
* the complex of WK25_02475 [fliN] + fliM + fliG ..> the complex of WK25_01470 [motA]/WK25_21330 [motA] + WK25_01465 [motB]/WK25_21335 [motB]
* WK25_01440 [cheR]/WK25_17565 [cheBR] -> WK25_04590 [mcp] group; WK25_28560 [aer]/WK25_28565 [aer] (methylation, inhibition)
* WK25_01420 [cheZ] -| WK25_01425 [cheY]/WK25_01460 [cheY]/WK25_22940 [cheY] (dephosphorylation)
* WK25_02475 [fliN] -| WK25_01425 [cheY]/WK25_01460 [cheY]/WK25_22940 [cheY] (dephosphorylation)
* D-Ribose -> WK25_07610 [rbsB] group (WK25_07610 [rbsB], WK25_07915 [rbsB], WK25_26415 [rbsB], WK25_27380 [rbsB])
* Dipeptide -> WK25_14145 [dppA]/WK25_14780 [dppA]
* Serine -> WK25_01445 [tsr] group (WK25_01445 [tsr], WK25_07940 [tsr], WK25_21025 [tsr], WK25_25630 [tsr], WK25_28995 [tsr])
* WK25_01445 [tsr] group -> the complex of WK25_01450 [cheW] + WK25_01455 [cheA]/WK25_22920 [cheA]

Genes
* WK25_04590: chemotaxis protein [K03406]
* WK25_06690: chemotaxis protein [K03406]
* WK25_07050: chemotaxis protein [K03406]
* WK25_13675: hypothetical protein [K03406]
* WK25_19170: chemotaxis protein [K03406]
* WK25_19215: chemotaxis protein [K03406]
* WK25_21340: chemotaxis protein [K03406]
* WK25_23915: chemotaxis protein [K03406]
* WK25_24215: chemotaxis protein [K03406]
* WK25_24750: chemotaxis protein [K03406]
* WK25_26430: hypothetical protein [K03406]
* WK25_01445: chemotaxis protein [K05874]
* WK25_07940: hypothetical protein [K05874]
* WK25_21025: chemotaxis protein [K05874]
* WK25_25630: hypothetical protein [K05874]
* WK25_28995: chemotaxis protein [K05874]
* WK25_28560: aerotaxis receptor Aer [K03776]
* WK25_28565: aerotaxis receptor Aer [K03776]
* WK25_07610: ABC transporter [K10439]
* WK25_07915: LacI family transcriptional regulator [K10439]
* WK25_26415: LacI family transcriptional regulator [K10439]
* WK25_27380: LacI family transcriptional regulator [K10439]
* WK25_14145: peptide ABC transporter substrate-binding protein [K12368]
* WK25_14780: peptide ABC transporter substrate-binding protein [K12368]
* WK25_01455: chemotaxis protein CheA [K03407; EC 2.7.13.3]
* WK25_22920: chemotaxis protein CheA [K03407; EC 2.7.13.3]
* WK25_01450: chemotaxis protein CheW [K03408]
* WK25_01425: two-component system response regulator [K03413]
* WK25_01460: two-component system response regulator [K03413]
* WK25_22940: two-component system response regulator [K03413]
* WK25_29590: chemotaxis protein [K03410]
* WK25_01420: protein phosphatase CheZ [K03414]
* WK25_01430: chemotaxis response regulator protein-glutamate methylesterase [K03412; EC 3.1.1.61, 3.5.1.44]
* WK25_17565: histidine kinase [K13924; EC 2.1.1.80, 3.1.1.61]
* WK25_01435: chemotaxis protein CheD [K03411; EC 3.5.1.44]
* WK25_01440: chemotaxis protein CheR [K00575; EC 2.1.1.80]
* fliG (WK25_14880): flagellar motor switch protein G [K02410]
* fliM (WK25_02470): flagellar motor switch protein FliM [K02416]
* WK25_02475: flagellar motor switch protein FliN [K02417]
* WK25_01470: flagellar motor stator protein MotA [K02556]
* WK25_21330: flagellar motor protein MotA [K02556]
* WK25_01465: flagellar motor protein MotB [K02557]
* WK25_21335: motility protein B [K02557]
